L-leucine degradation in Pelodiscus sinensis

Class: Amino-acid degradation. Proteins placed by automatic annotation (unreviewed entries).

Sub-pathway: (S)-3-hydroxy-3-methylglutaryl-CoA from 3-isovaleryl-CoA
Step 1 of 3: isovaleryl-CoA dehydrogenase (EC 1.3.8.4); short-chain acyl-CoA dehydrogenase (EC 1.3.8.1). Genes: ENSPSIG00000012095.1 (K7G009)
  3-methylbutanoyl-CoA + oxidized [electron-transfer flavoprotein] + H(+) = 3-methylbut-2-enoyl-CoA + reduced [electron-transfer flavoprotein] [RHEA:12276]
  pentanoyl-CoA + oxidized [electron-transfer flavoprotein] + H(+) = (2E)-pentenoyl-CoA + reduced [electron-transfer flavoprotein] [RHEA:43456]
  hexanoyl-CoA + oxidized [electron-transfer flavoprotein] + H(+) = (2E)-hexenoyl-CoA + reduced [electron-transfer flavoprotein] [RHEA:43464]
  butanoyl-CoA + oxidized [electron-transfer flavoprotein] + H(+) = (2E)-butenoyl-CoA + reduced [electron-transfer flavoprotein] [RHEA:24004]
Step 2 of 3: methylcrotonoyl-CoA carboxylase (EC 6.4.1.4). Genes: ENSPSIG00000005086.1 (K7FBP4), ENSPSIG00000014648.1 (K7G8B3)
  3-methylbut-2-enoyl-CoA + hydrogencarbonate + ATP = 3-methyl-(2E)-glutaconyl-CoA + ADP + phosphate + H(+) [RHEA:13589]
